Organism: Cardamine hirsuta
Source: MapMan bin assignment (PLAZA 5.0)

Genes assigned to this bin (1):
- CARHR222820

MapMan bin: Protein translocation > endoplasmic reticulum > GET post-translational insertion system > component GET1
Identifier: 23.3.2.2
Parent bin: Protein translocation > endoplasmic reticulum > GET post-translational insertion system
